Response to heavy metals

Organism: Corchorus capsularis
Source: Plant Reactome R-CCP-9618278; GO: response to abiotic stimulus (GO:0009628)

Inferred computationally, by protein orthology, from the curated rice pathway; names of forms and residue numbers follow that pathway's proteins.

Parent pathway: Responses to stimuli: abiotic stimuli and stresses
Child pathways:
- Arsenic uptake and detoxification
- Response to Aluminum stress

Genes (sub-pathways included) (20): CCACVL1_00321, CCACVL1_04552, CCACVL1_05541, CCACVL1_08456, CCACVL1_09290, CCACVL1_09620, CCACVL1_12301, CCACVL1_12558, CCACVL1_13786, CCACVL1_16348, CCACVL1_16349, CCACVL1_16351, CCACVL1_17107, CCACVL1_17662, CCACVL1_17749, CCACVL1_19285, CCACVL1_20505, CCACVL1_27020, CCACVL1_29855, CCACVL1_30458